Pathway: Cyanoamino acid metabolism - Brevibacterium sp. CS2
KEGG pathway bri00460
Organism: Brevibacterium sp. CS2 (Prokaryotes > Bacteria > Actinomycetota > Brevibacterium)
Derived from the reference map by orthology, which does not show that the pathway is active here.
Class: Metabolism > Metabolism of other amino acids

## Reactions
alpha-Aminopropiononitrile => Alanine. alpha-Aminopropiononitrile + 2 H2O <=> Alanine + Ammonia (R03542, EC 3.5.5.1). Catalysed by nitrilase: FDF13_13580.
gamma-Amino-gamma-cyanobutanoate => Glutamate. gamma-Amino-gamma-cyanobutanoate + 2 H2O <=> Glutamate + Ammonia (R01887, EC 3.5.5.1). Catalysed by nitrilase: FDF13_13580.
L-Asparagine => L-Aspartate. L-Asparagine + H2O <=> L-Aspartate + Ammonia (R00485, EC 3.5.1.1). Catalysed by L-asparaginase: FDF13_02230.
3-Cyano-L-alanine => gamma-Glutamyl-beta-cyanoalanine. 3-Cyano-L-alanine + L-Glutamate <=> gamma-Glutamyl-beta-cyanoalanine + H2O (R03970, EC 2.3.2.2). Catalysed by gamma-glutamyltranspeptidase / glutathione hydrolase: FDF13_03265, FDF13_04115.
3-Aminopropiononitrile => gamma-Glutamyl-beta-aminopropiononitrile. 3-Aminopropiononitrile + L-Glutamate <=> gamma-Glutamyl-beta-aminopropiononitrile + H2O (R03971, EC 2.3.2.2). Catalysed by gamma-glutamyltranspeptidase / glutathione hydrolase: FDF13_03265, FDF13_04115.
Glycine <=> L-Serine. 5,10-Methylenetetrahydrofolate + Glycine + H2O <=> Tetrahydrofolate + L-Serine (R00945, EC 2.1.2.1). Catalysed by glycine hydroxymethyltransferase: FDF13_00245, FDF13_02325.

## Compounds on the reference map, across all species
Ammonia; Glycine; L-Aspartate; L-Serine; L-Phenylalanine; L-Tyrosine; L-Cysteine; L-Asparagine; L-Valine; Glutamate; L-Isoleucine; Formamide; Mandelonitrile; Prunasin; Hydrogen cyanide; Alanine; Linamarin; 3-Cyano-L-alanine; Acetone cyanohydrin; N-Hydroxy-L-tyrosine; (E)-2-Methylpropanal oxime; (S)-4-Hydroxymandelonitrile; (E)-4-Hydroxyphenylacetaldoxime; Dhurrin; 3-Aminopropiononitrile; gamma-Glutamyl-beta-cyanoalanine; alpha-Aminopropiononitrile; gamma-Amino-gamma-cyanobutanoate; gamma-Glutamyl-beta-aminopropiononitrile; Amygdalin; Lotaustralin; N,N-Dihydroxy-L-tyrosine; Phenylacetonitrile; (Z)-Phenylacetaldehyde oxime; (2R)-2-Hydroxy-2-methylbutanenitrile; (E)-2-Methylbutanal oxime; N-Hydroxy-L-phenylalanine; (E)-Phenylacetaldoxime; N,N-Dihydroxy-L-phenylalanine; N-Hydroxy-L-isoleucine; N,N-Dihydroxy-L-isoleucine; (Z)-2-Methylbutanal oxime; N-Hydroxy-L-valine; N,N-Dihydroxy-L-valine; (Z)-2-Methylpropanal oxime

## Related pathways
Alanine, aspartate and glutamate metabolism; Glycine, serine and threonine metabolism; Cysteine and methionine metabolism; Valine, leucine and isoleucine biosynthesis; Tyrosine metabolism; Phenylalanine metabolism; beta-Alanine metabolism; Selenocompound metabolism; D-Amino acid metabolism; Glutathione metabolism; Nitrogen metabolism
